Nicotinate and nicotinamide metabolism - Streptomyces pactum
KEGG pathway spac00760
Organism: Streptomyces pactum (Prokaryotes > Bacteria > Actinomycetota > Streptomyces)
Projected from a reference pathway through KEGG orthologs, so not all of it need apply to this organism.
Class: Metabolism > Metabolism of cofactors and vitamins

[NAD biosynthesis, aspartate => quinolinate => NAD (module M00115, complete in this genome)]
1) L-Aspartate => Iminoaspartate. L-Aspartate + Oxygen <=> Iminoaspartate + Hydrogen peroxide (R00481, EC 1.4.3.16). Catalysed by L-aspartate oxidase: B1H29_16590.
2) Iminoaspartate => Quinolinate. Quinolinate + 2 H2O + Orthophosphate <=> Iminoaspartate + Glycerone phosphate (R04292, EC 2.5.1.72). Catalysed by quinolinate synthase: B1H29_26540.
3) Quinolinate => Nicotinate D-ribonucleotide. Nicotinate D-ribonucleotide + Diphosphate + CO2 <=> Quinolinate + 5-Phospho-alpha-D-ribose 1-diphosphate (R03348, EC 2.4.2.19). Catalysed by nicotinate-nucleotide pyrophosphorylase (carboxylating): B1H29_16585.
4) Nicotinate D-ribonucleotide <=> Deamino-NAD+. ATP + Nicotinate D-ribonucleotide <=> Diphosphate + Deamino-NAD+ (R03005, EC 2.7.7.18). Catalysed by nicotinate-nucleotide adenylyltransferase: B1H29_24580.
5) Deamino-NAD+ => NAD+. ATP + Deamino-NAD+ + Ammonia <=> AMP + Diphosphate + NAD+ (R00189, EC 6.3.1.5). Catalysed by NAD+ synthase: B1H29_01830. Alternatively: ATP + Deamino-NAD+ + L-Glutamine + H2O <=> AMP + Diphosphate + NAD+ + L-Glutamate (R00257, EC 6.3.5.1). Catalysed by NAD+ synthase (glutamine-hydrolysing): B1H29_26190.

[Further reactions]
Maleic acid <=> Fumarate (R01087, EC 5.2.1.1). Catalysed by maleate isomerase: B1H29_23320.
Succinate semialdehyde => Succinate. Succinate semialdehyde + NAD+ + H2O <=> Succinate + NADH + H+ (R00713, EC 1.2.1.16). Catalysed by succinate-semialdehyde dehydrogenase / glutarate-semialdehyde dehydrogenase: gabD2 (B1H29_14590), B1H29_31515, B1H29_32980.
Succinate semialdehyde => Succinate. Succinate semialdehyde + NADP+ + H2O <=> Succinate + NADPH + H+ (R00714, EC 1.2.1.16, 1.2.1.79). Catalysed by succinate-semialdehyde dehydrogenase / glutarate-semialdehyde dehydrogenase: gabD2, B1H29_31515, B1H29_32980.
Nicotinate D-ribonucleotide <=> Nicotinate. Nicotinate D-ribonucleotide + Diphosphate + ADP + Orthophosphate <=> Nicotinate + 5-Phospho-alpha-D-ribose 1-diphosphate + ATP + H2O + H+ (R01724, EC 6.3.4.21). Catalysed by nicotinate phosphoribosyltransferase: B1H29_22905.
Nicotinate D-ribonucleotide => Nicotinate D-ribonucleoside. Nicotinate D-ribonucleotide + H2O <=> Nicotinate D-ribonucleoside + Orthophosphate (R03346, EC 3.1.3.5). Catalysed by 5'-nucleotidase: B1H29_19975; 5'-nucleotidase: B1H29_23220.
Nicotinate D-ribonucleoside <=> Nicotinate. Nicotinate D-ribonucleoside + Orthophosphate <=> Nicotinate + alpha-D-Ribose 1-phosphate + H+ (R02295, EC 2.4.2.1). Catalysed by purine-nucleoside phosphorylase: B1H29_13875.
Deamino-NAD+ => Nicotinate D-ribonucleotide. Deamino-NAD+ + H2O <=> AMP + Nicotinate D-ribonucleotide (R03004, EC 3.6.1.22). Catalysed by NAD+ diphosphatase: B1H29_12635.
Nicotinamide => Nicotinate. Nicotinamide + H2O <=> Nicotinate + Ammonia (R01268, EC 3.5.1.19). Catalysed by nicotinamidase/pyrazinamidase: B1H29_21335, B1H29_22900.
NAD+ => Nicotinamide D-ribonucleotide. NAD+ + H2O <=> AMP + Nicotinamide D-ribonucleotide (R00103, EC 3.6.1.22). Catalysed by NAD+ diphosphatase: B1H29_12635.
Nicotinamide D-ribonucleotide <=> NAD+. ATP + Nicotinamide D-ribonucleotide <=> Diphosphate + NAD+ (R00137, EC 2.7.7.18). Catalysed by nicotinate-nucleotide adenylyltransferase: B1H29_24580.
NAD+ => NADP+. ATP + NAD+ <=> ADP + NADP+ (R00104, EC 2.7.1.23). Catalysed by NAD+ kinase: B1H29_28630.
NAD+ => Nicotinamide. NAD+ + Histone N6-acetyl-L-lysine + H2O <=> Nicotinamide + Histone-L-lysine + O-Acetyl-ADP-ribose + H+ (R10633, EC 2.3.1.286). Catalysed by NAD-dependent protein deacetylase/lipoamidase: B1H29_06800.
NAD+ => Nicotinamide. NAD+ + Protein N6-acetyl-L-lysine + H2O <=> Nicotinamide + Protein lysine + O-Acetyl-ADP-ribose + H+ (R10634, EC 2.3.1.286). Catalysed by NAD-dependent protein deacetylase/lipoamidase: B1H29_06800.
Nicotinamide D-ribonucleotide => Nicotinate D-ribonucleotide. Nicotinamide D-ribonucleotide + H2O <=> Nicotinate D-ribonucleotide + Ammonia (R02322, EC 3.5.1.42). Catalysed by nicotinamide-nucleotide amidase: B1H29_09985.
Nicotinamide D-ribonucleotide => Nicotinamide-beta-riboside. Nicotinamide D-ribonucleotide + H2O <=> Nicotinamide-beta-riboside + Orthophosphate (R02323, EC 3.1.3.5). Catalysed by 5'-nucleotidase: B1H29_19975; 5'-nucleotidase: B1H29_23220.
Nicotinamide-beta-riboside <=> Nicotinamide. Nicotinamide-beta-riboside + Orthophosphate <=> Nicotinamide + alpha-D-Ribose 1-phosphate (R02294, EC 2.4.2.1). Catalysed by purine-nucleoside phosphorylase: B1H29_13875.

[Modules complete in this genome]
NAD biosynthesis, aspartate => quinolinate => NAD (M00115)
